Novobiocin biosynthesis - Yersinia aldovae
KEGG pathway yal00401
Organism: Yersinia aldovae (Prokaryotes > Bacteria > Enterobacteria > Yersinia)
The steps and any description are KEGG's general ones. This genome's genes are matched to them by orthology.
Class: Metabolism > Biosynthesis of other secondary metabolites

Reactions:
- L-Tyrosine <=> 3-(4-Hydroxyphenyl)pyruvate. L-Tyrosine + 2-Oxoglutarate <=> 3-(4-Hydroxyphenyl)pyruvate + L-Glutamate (R00734, EC 2.6.1.1, 2.6.1.57, 2.6.1.9). Catalysed by aspartate aminotransferase: aspC (AT01_951); histidinol-phosphate aminotransferase: AT01_3327, hisC (AT01_3995); aromatic-amino-acid transaminase: tyrB (AT01_2123).
- Prephenate => 3-(4-Hydroxyphenyl)pyruvate. Prephenate + NAD+ <=> 3-(4-Hydroxyphenyl)pyruvate + CO2 + NADH + H+ (R01728, EC 1.3.1.12). Catalysed by chorismate mutase / prephenate dehydrogenase: tyrA (AT01_3371).

Compounds on the reference map, across all species:
L-Tyrosine; L-Proline; Prephenate; 3-(4-Hydroxyphenyl)pyruvate; Coumermycin A1; Novobiocin; Clorobiocin; 3-Dimethylallyl-4-hydroxyphenylpyruvate; 3-Dimethylallyl-4-hydroxymandelic acid; 3-Dimethylallyl-4-hydroxybenzoate; 3-Dimethylallyl-4-hydroxybenzaldehyde; 3-Dimethylallyl-beta-hydroxy-L-tyrosyl-[pcp]; L-Tyrosyl-[pcp]; beta-Hydroxy-L-tyrosyl-[pcp]; beta-Keto-L-tyrosyl-[pcp]; 2-Hydroxy-beta-keto-L-tyrosyl-[pcp]; 3-Amino-4,7-dihydroxycoumarin; 3-Amino-4,7-dihydroxy-8-chlorocoumarin; L-Prolyl-[pcp]; Chlorobiocic acid; Novclobiocin 105; Novclobiocin 104; Novobiocic acid; Demethyldecarbamoylnovobiocin; Decarbamoylnovobiocin; 3-Methylpyrrole-2,4-dicarboxylic acid; Coumermic acid; Coumermycin D; dTDP-5-dimethyl-L-lyxose; Pyrrole-2-carbonyl-[pcp]; 8-Demethylnovobiocic acid; 5-[[(4,7-Dihydroxy-2-oxo-2H-1-benzopyran-3-yl)amino]carbonyl]-4-methyl-1H-pyrrole-3-carboxylate

Drugs:
- Coumermycin (USAN)

Related pathways:
- Arginine and proline metabolism; Phenylalanine, tyrosine and tryptophan biosynthesis; Polyketide sugar unit biosynthesis
